Organism: Thermoclostridium caenicola. Proteins placed by automatic annotation (unreviewed entries).

Member: phenylacetate--CoA ligase (EC 6.2.1.30). Genes: SAMN05444373_103314 (A0A1M6HKM9)
  2-phenylacetate + ATP + CoA = phenylacetyl-CoA + AMP + diphosphate [RHEA:20956]

Pathway: phenylacetate degradation (aromatic compound metabolism) in Thermoclostridium caenicola.
